Organism: Solanum tuberosum
Source: MapMan bin assignment (Mercator4 v7, UniTato)

Genes assigned to this bin (1):
- Soltu.DM.05G026790

MapMan bin: Cellular respiration > oxidative phosphorylation > ATP synthase complex > assembly > assembly factor *(TMEM70)
Identifier: 2.4.6.3.4
Parent bin: Cellular respiration > oxidative phosphorylation > ATP synthase complex > assembly
